A KEGG organism pathway
Organism: Microcella humidisoli (Prokaryotes > Bacteria > Actinomycetota > Microcella)
The steps and any description are KEGG's general ones. This genome's genes are matched to them by orthology.

[Reaction sequence 1 (genes listed for only part of it)]
1) Pyruvate => (R)-2-Methylmalate. Reaction R07399. No gene is listed for this step.
2) (R)-2-Methylmalate <=> 2-Methylmaleate. (R)-2-Methylmalate <=> 2-Methylmaleate + H2O (R03896, EC 4.2.1.35). Catalysed by 3-isopropylmalate/(R)-2-methylmalate dehydratase large subunit: leuC (NNL39_01630); 3-isopropylmalate/(R)-2-methylmalate dehydratase small subunit: leuD (NNL39_01625).
3) 2-Methylmaleate <=> D-erythro-3-Methylmalate. 2-Methylmaleate + H2O <=> D-erythro-3-Methylmalate (R03898, EC 4.2.1.35). Catalysed by 3-isopropylmalate/(R)-2-methylmalate dehydratase large subunit: leuC; 3-isopropylmalate/(R)-2-methylmalate dehydratase small subunit: leuD.
4) D-erythro-3-Methylmalate <=> 2-Oxobutanoate. 2-Oxobutanoate + CO2 + NADH + H+ <=> D-erythro-3-Methylmalate + NAD+ (R00994, EC 1.1.1.85). Catalysed by 3-isopropylmalate dehydrogenase: NNL39_08465.

[Further reactions]
* Pyruvate => (S)-2-Acetolactate. (S)-2-Acetolactate + CO2 <=> 2 Pyruvate (R00226, EC 2.2.1.6). Catalysed by acetolactate synthase I/II/III large subunit: NNL39_08420; acetolactate synthase I/III small subunit: ilvN (NNL39_08425).
* Itaconate <=> Itaconyl-CoA. ATP + Itaconate + CoA <=> ADP + Orthophosphate + Itaconyl-CoA (R02404, EC 6.2.1.5). Catalysed by succinyl-CoA synthetase alpha subunit: sucD (NNL39_06965); succinyl-CoA synthetase beta subunit: sucC (NNL39_06960).

Name of this pathway: C5-Branched dibasic acid metabolism - Microcella humidisoli
KEGG pathway mhum00660
Class: Metabolism > Carbohydrate metabolism
